Glycerophospholipid metabolism in Bacillus vireti DSM 15602
Subsystem of EMBL GEMs Bacillus vireti DSM 15602, a genome-scale metabolic model of Bacillus vireti DSM 15602. It holds 104 reactions and 12 genes.
The model file names no subsystems; reactions are grouped by the subsystem or pathway that their identifiers have in BiGG, VMH, KEGG or MetaCyc, so a group may be only a fragment of its pathway.

- Dodecanoyl-ACP (n-C12:0ACP) + H+ + Phosphate => Acyl carrier protein + Dodecanoly-phosphate (n-C12:0) in the cytosol. Acyl-(acyl carrier protein):phosphate acyltransferase (C12:0), encoded by WP_024030206.1.
- Dodecanoly-phosphate (n-C12:0) + Glycerol 3-phosphate => 1-dodecanoyl-sn-glycerol 3-phosphate + H+ + Phosphate in the cytosol. Acyl-phosphate:glycerol-3-phosphate acyltransferase (C12:0), encoded by WP_024030385.1.
- 1-dodecanoyl-sn-glycerol 3-phosphate + Dodecanoyl-ACP (n-C12:0ACP) => Acyl carrier protein + 1,2-didodecanoyl-sn-glycerol 3-phosphate in the cytosol. 1-tetradecanoyl-sn-glycerol 3-phosphate O-acyltransferase (n-C12:0) (EC 2.3.1.51), no gene assigned.
- CTP + H+ + 1,2-didodecanoyl-sn-glycerol 3-phosphate => CDP-1,2-didodecanoylglycerol + Diphosphate in the cytosol. CDP-diacylglycerol synthetase (n-C12:0) (EC 2.7.7.41), encoded by WP_024028595.1.
- CDP-1,2-didodecanoylglycerol + L-Serine => CMP + H+ + Phosphatidylserine (didodecanoyl, n-C12:0) in the cytosol. Phosphatidylserine syntase (n-C12:0) (EC 2.7.8.8), encoded by WP_024030736.1.
- H+ + Phosphatidylserine (didodecanoyl, n-C12:0) => CO2 + Phosphatidylethanolamine (didodecanoyl, n-C12:0) in the cytosol. Phosphatidylserine decarboxylase (n-C12:0) (EC 4.1.1.65), no gene assigned.
- H+ + Myristoyl-ACP (n-C14:0ACP) + Phosphate => Acyl carrier protein + Tetradecanoyl-phosphate (n-C14:0) in the cytosol. Acyl-(acyl carrier protein):phosphate acyltransferase (C14:0), encoded by WP_024030206.1.
- Glycerol 3-phosphate + Tetradecanoyl-phosphate (n-C14:0) => 1-tetradecanoyl-sn-glycerol 3-phosphate + H+ + Phosphate in the cytosol. Acyl-phosphate:glycerol-3-phosphate acyltransferase (C14:0), encoded by WP_024030385.1.
- 1-tetradecanoyl-sn-glycerol 3-phosphate + Myristoyl-ACP (n-C14:0ACP) => Acyl carrier protein + 1,2-ditetradecanoyl-sn-glycerol 3-phosphate in the cytosol. 1-tetradecanoyl-sn-glycerol 3-phosphate O-acyltransferase (n-C14:0) (EC 2.3.1.51), no gene assigned.
- CTP + H+ + 1,2-ditetradecanoyl-sn-glycerol 3-phosphate => CDP-1,2-ditetradecanoylglycerol + Diphosphate in the cytosol. CDP-diacylglycerol synthetase (n-C14:0) (EC 2.7.7.41), encoded by WP_024028595.1.
- CDP-1,2-ditetradecanoylglycerol + L-Serine => CMP + H+ + Phosphatidylserine (ditetradecanoyl, n-C14:0) in the cytosol. Phosphatidylserine syntase (n-C14:0), encoded by WP_024030736.1.
- H+ + Phosphatidylserine (ditetradecanoyl, n-C14:0) => CO2 + Phosphatidylethanolamine (ditetradecanoyl, n-C14:0) in the cytosol. Phosphatidylserine decarboxylase (n-C14:0), no gene assigned.
- H+ + Phosphate + Cis-tetradec-7-enoyl-[acyl-carrier protein] (n-C14:1) => Acyl carrier protein + Tetradecanoyl-phosphate (n-C14:1) in the cytosol. Acyl-(acyl carrier protein):phosphate acyltransferase (C14:1), encoded by WP_024030206.1.
- Glycerol 3-phosphate + Tetradecanoyl-phosphate (n-C14:1) => 1-tetradec-7-enoyl-sn-glycerol 3-phosphate + H+ + Phosphate in the cytosol. Acyl-phosphate:glycerol-3-phosphate acyltransferase (C14:1), encoded by WP_024030385.1.
- 1-tetradec-7-enoyl-sn-glycerol 3-phosphate + Cis-tetradec-7-enoyl-[acyl-carrier protein] (n-C14:1) => Acyl carrier protein + 1,2-ditetradec-7-enoyl-sn-glycerol 3-phosphate in the cytosol. 1-tetradec-7-enoyl-sn-glycerol 3-phosphate O-acyltransferase (n-C14:1) (EC 2.3.1.51), no gene assigned.
- H+ + Palmitoyl-ACP (n-C16:0ACP) + Phosphate => Acyl carrier protein + Hexadecanoyl-phosphate (n-C16:0) in the cytosol. Acyl-(acyl carrier protein):phosphate acyltransferase (C16:0), encoded by WP_024030206.1.
- Glycerol 3-phosphate + Hexadecanoyl-phosphate (n-C16:0) => 1-hexadecanoyl-sn-glycerol 3-phosphate + H+ + Phosphate in the cytosol. Acyl-phosphate:glycerol-3-phosphate acyltransferase (C16:0), encoded by WP_024030385.1.
- 1-hexadecanoyl-sn-glycerol 3-phosphate + Palmitoyl-ACP (n-C16:0ACP) => Acyl carrier protein + 1,2-dihexadecanoyl-sn-glycerol 3-phosphate in the cytosol. 1-hexadecanoyl-sn-glycerol 3-phosphate O-acyltransferase (n-C16:0) (EC 2.3.1.51), encoded by WP_024030306.1.
- CTP + H+ + 1,2-dihexadecanoyl-sn-glycerol 3-phosphate => CDP-1,2-dihexadecanoylglycerol + Diphosphate in the cytosol. CDP-diacylglycerol synthetase (n-C16:0) (EC 2.7.7.41), encoded by WP_024028595.1.
- CDP-1,2-dihexadecanoylglycerol + Glycerol 3-phosphate => CMP + H+ + Phosphatidylglycerophosphate (dihexadecanoyl, n-C16:0) in the cytosol. Phosphatidylglycerol synthase (n-C16:0) (EC 2.7.8.5), no gene assigned.
- CDP-1,2-dihexadecanoylglycerol + L-Serine => CMP + H+ + Phosphatidylserine (dihexadecanoyl, n-C16:0) in the cytosol. Phosphatidylserine syntase (n-C16:0) (EC 2.7.8.8), encoded by WP_024030736.1.
- H+ + Phosphatidylserine (dihexadecanoyl, n-C16:0) => CO2 + Phosphatidylethanolamine (dihexadecanoyl, n-C16:0) in the cytosol. Phosphatidylserine decarboxylase (n-C16:0) (EC 4.1.1.65), no gene assigned.
- H+ + Cis-hexadec-9-enoyl-[acyl-carrier protein] (n-C16:1) + Phosphate => Acyl carrier protein + Hexadecanoyl-phosphate (n-C16:1) in the cytosol. Acyl-(acyl carrier protein):phosphate acyltransferase (C16:1), encoded by WP_024030206.1.
- Glycerol 3-phosphate + Hexadecanoyl-phosphate (n-C16:1) => 1-hexadec-9-enoyl-sn-glycerol 3-phosphate + H+ + Phosphate in the cytosol. Acyl-phosphate:glycerol-3-phosphate acyltransferase (C16:1), encoded by WP_024030385.1.
- 1-hexadec-9-enoyl-sn-glycerol 3-phosphate + Cis-hexadec-9-enoyl-[acyl-carrier protein] (n-C16:1) => Acyl carrier protein + 1,2-dihexadec-9-enoyl-sn-glycerol 3-phosphate in the cytosol. 1-hexadec-7-enoyl-sn-glycerol 3-phosphate O-acyltransferase (n-C16:1) (EC 2.3.1.51), encoded by WP_024030306.1.
- CTP + H+ + 1,2-dihexadec-9-enoyl-sn-glycerol 3-phosphate => CDP-1,2-dihexadec-9-enoylglycerol + Diphosphate in the cytosol. CDP-diacylglycerol synthetase (n-C16:1) (EC 2.7.7.41), encoded by WP_024028595.1.
- CDP-1,2-dihexadec-9-enoylglycerol + L-Serine => CMP + H+ + Phosphatidylserine (dihexadec-9-enoyl, n-C16:1) in the cytosol. Phosphatidylserine syntase (n-C16:1) (EC 2.7.8.8), encoded by WP_024030736.1.
- H+ + Phosphatidylserine (dihexadec-9-enoyl, n-C16:1) => CO2 + Phosphatidylethanolamine (dihexadec-9enoyl, n-C16:1) in the cytosol. Phosphatidylserine decarboxylase (n-C16:1) (EC 4.1.1.65), no gene assigned.
- H+ + Octadecanoyl-ACP (n-C18:0ACP) + Phosphate => Acyl carrier protein + Octadecanoyl-phosphate (n-C18:0) in the cytosol. Acyl-(acyl carrier protein):phosphate acyltransferase (C18:0), encoded by WP_024030206.1.
- Glycerol 3-phosphate + Octadecanoyl-phosphate (n-C18:0) => 1-octadecanoyl-sn-glycerol 3-phosphate + H+ + Phosphate in the cytosol. Acyl-phosphate:glycerol-3-phosphate acyltransferase (C18:0), encoded by WP_024030385.1.
- 1-octadecanoyl-sn-glycerol 3-phosphate + Octadecanoyl-ACP (n-C18:0ACP) => Acyl carrier protein + 1,2-dioctadecanoyl-sn-glycerol 3-phosphate in the cytosol. 1-octadecanoyl-sn-glycerol 3-phosphate O-acyltransferase (n-C18:0) (EC 2.3.1.51), encoded by WP_024030306.1.
- CTP + H+ + 1,2-dioctadecanoyl-sn-glycerol 3-phosphate => CDP-1,2-dioctadecanoylglycerol + Diphosphate in the cytosol. CDP-diacylglycerol synthetase (n-C18:0) (EC 2.7.7.41), encoded by WP_024028595.1.
- CDP-1,2-dioctadecanoylglycerol + Glycerol 3-phosphate => CMP + H+ + Phosphatidylglycerophosphate (dioctadecanoyl, n-C18:0) in the cytosol. Phosphatidylglycerol synthase (n-C18:0) (EC 2.7.8.5), no gene assigned.
- CDP-1,2-dioctadecanoylglycerol + L-Serine => CMP + H+ + Phosphatidylserine (dioctadecanoyl, n-C18:0) in the cytosol. Phosphatidylserine syntase (n-C18:0) (EC 2.7.8.8), encoded by WP_024030736.1.
- H+ + Phosphatidylserine (dioctadecanoyl, n-C18:0) => CO2 + Phosphatidylethanolamine (dioctadecanoyl, n-C18:0) in the cytosol. Phosphatidylserine decarboxylase (n-C18:0) (EC 4.1.1.65), no gene assigned.
- H+ + Cis-octadec-11-enoyl-[acyl-carrier protein] (n-C18:1) + Phosphate => Acyl carrier protein + Octadecanoyl-phosphate (n-C18:1) in the cytosol. Acyl-(acyl carrier protein):phosphate acyltransferase (C18:1), encoded by WP_024030206.1.
- Glycerol 3-phosphate + Octadecanoyl-phosphate (n-C18:1) => 1-octadec-11-enoyl-sn-glycerol 3-phosphate + H+ + Phosphate in the cytosol. Acyl-phosphate:glycerol-3-phosphate acyltransferase (C18:1), encoded by WP_024030385.1.
- 1-octadec-11-enoyl-sn-glycerol 3-phosphate + Cis-octadec-11-enoyl-[acyl-carrier protein] (n-C18:1) => Acyl carrier protein + 1,2-dioctadec-11-enoyl-sn-glycerol 3-phosphate in the cytosol. 1-octadec-7-enoyl-sn-glycerol 3-phosphate O-acyltransferase (n-C18:1) (EC 2.3.1.51), encoded by WP_024030306.1.
- CTP + H+ + 1,2-dioctadec-11-enoyl-sn-glycerol 3-phosphate => CDP-1,2-dioctadec-11-enoylglycerol + Diphosphate in the cytosol. CDP-diacylglycerol synthetase (n-C18:1) (EC 2.7.7.41), encoded by WP_024028595.1.
- CDP-1,2-dioctadec-11-enoylglycerol + L-Serine => CMP + H+ + Phosphatidylserine (dioctadec-11-enoyl, n-C18:1) in the cytosol. Phosphatidylserine syntase (n-C18:1) (EC 2.7.8.8), encoded by WP_024030736.1.
- H+ + Phosphatidylserine (dioctadec-11-enoyl, n-C18:1) => CO2 + Phosphatidylethanolamine (dioctadec-11-enoyl, n-C18:1) in the cytosol. Phosphatidylserine decarboxylase (n-C18:1) (EC 4.1.1.65), no gene assigned.
- Glycerophosphoglycerol + H2O => Glycerol + Glycerol 3-phosphate + H+ in the cytosol. Glycerophosphodiester phosphodiesterase (Glycerophosphoglycerol) (EC 3.1.4.46), encoded by WP_024028627.1 or WP_024030785.1.
- Dodecanoyl-ACP (n-C12:0ACP) + Glycerol 3-phosphate => 1-dodecanoyl-sn-glycerol 3-phosphate + Acyl carrier protein in the cytosol. Glycerol-3-phosphate acyltransferase (C12:0) (EC 2.3.1.15), encoded by WP_024030206.1.
- Glycerol 3-phosphate + Myristoyl-ACP (n-C14:0ACP) => 1-tetradecanoyl-sn-glycerol 3-phosphate + Acyl carrier protein in the cytosol. Glycerol-3-phosphate acyltransferase (C14:0) (EC 2.3.1.15), encoded by WP_024030206.1.
- Glycerol 3-phosphate + Palmitoyl-ACP (n-C16:0ACP) => 1-hexadecanoyl-sn-glycerol 3-phosphate + Acyl carrier protein in the cytosol. Glycerol-3-phosphate acyltransferase (C16:0) (EC 2.3.1.15), encoded by WP_024029688.1 or WP_024030206.1.
- Glycerol 3-phosphate + Cis-hexadec-9-enoyl-[acyl-carrier protein] (n-C16:1) => 1-hexadec-9-enoyl-sn-glycerol 3-phosphate + Acyl carrier protein in the cytosol. Glycerol-3-phosphate acyltransferase (C16:1) (EC 2.3.1.15), encoded by WP_024029688.1 or WP_024030206.1.
- Glycerol 3-phosphate + Octadecanoyl-ACP (n-C18:0ACP) => 1-octadecanoyl-sn-glycerol 3-phosphate + Acyl carrier protein in the cytosol. Glycerol-3-phosphate acyltransferase (C18:0) (EC 2.3.1.15), encoded by WP_024029688.1 or WP_024030206.1.
- Glycerol 3-phosphate + Cis-octadec-11-enoyl-[acyl-carrier protein] (n-C18:1) => 1-octadec-11-enoyl-sn-glycerol 3-phosphate + Acyl carrier protein in the cytosol. Glycerol-3-phosphate acyltransferase (C18:1) (EC 2.3.1.15), encoded by WP_024029688.1 or WP_024030206.1.
- Glycerol 3-phosphate + NAD+ <=> Dihydroxyacetone phosphate + H+ + NADH in the cytosol. Glycerol-3-phosphate dehydrogenase (NAD) (EC 1.1.1.94), encoded by WP_024030300.1.
- Glycerol 3-phosphate + Menaquinone 7 => Dihydroxyacetone phosphate + Menaquinol 7 in the cytosol. Glycerol 3 phosphate dehydrogenase  menaquinone 7, encoded by WP_024029039.1.
- 2-dodecanoyl-sn-glycerol 3-phosphate + H2O => Dodecanoate (n-C12:0) + Glycerol 3-phosphate + 2 H+ in the cytosol. Lysophospholipase L2 (2-acylglycerophosphotidate, n-C12:0) (EC 3.1.1.5), no gene assigned.
- 2-Acyl-sn-glycero-3-phosphoglycerol (n-C12:0) + ATP + Dodecanoate (n-C12:0) => AMP + Phosphatidylglycerol (didodecanoyl, n-C12:0) + Diphosphate in the cytosol. 2-acyl-glycerophospho-glycerol acyltransferase (n-C12:0), encoded by WP_082195802.1.
- 2-tetradecanoyl-sn-glycerol 3-phosphate + H2O => Glycerol 3-phosphate + 2 H+ + Tetradecanoate (n-C14:0) in the cytosol. Lysophospholipase L2 (2-acylglycerophosphotidate, n-C14:0) (EC 3.1.1.5), no gene assigned.
- 2-Acyl-sn-glycero-3-phosphoethanolamine (n-C14:0) + ATP + Tetradecanoate (n-C14:0) => AMP + Phosphatidylethanolamine (ditetradecanoyl, n-C14:0) + Diphosphate in the cytosol. 2-acyl-glycerophospho-ethanolamine acyltransferase (n-C14:0), encoded by WP_082195802.1.
- 2-Acyl-sn-glycero-3-phosphoglycerol (n-C14:0) + ATP + Tetradecanoate (n-C14:0) => AMP + Phosphatidylglycerol (ditetradecanoyl, n-C14:0) + Diphosphate in the cytosol. 2-acyl-glycerophospho-glycerol acyltransferase (n-C14:0), encoded by WP_082195802.1.
- 2-tetradec-7-enoyl-sn-glycerol 3-phosphate + H2O => Glycerol 3-phosphate + 2 H+ + Tetradecenoate (n-C14:1) in the cytosol. Lysophospholipase L2 (2-acylglycerophosphotidate, n-C14:1) (EC 3.1.1.5), no gene assigned.
- 2-Acyl-sn-glycero-3-phosphoethanolamine (n-C14:1) + ATP + Tetradecenoate (n-C14:1) => AMP + Phosphatidylethanolamine (ditetradec-7-enoyl, n-C14:1) + Diphosphate in the cytosol. 2-acyl-glycerophospho-ethanolamine acyltransferase (n-C14:1), encoded by WP_082195802.1.
- 2-Acyl-sn-glycero-3-phosphoglycerol (n-C14:1) + ATP + Tetradecenoate (n-C14:1) => AMP + Phosphatidylglycerol (ditetradec-7-enoyl, n-C14:1) + Diphosphate in the cytosol. 2-acyl-glycerophospho-glycerol acyltransferase (n-C14:1), encoded by WP_082195802.1.
- 2-hexadecanoyl-sn-glycerol 3-phosphate + H2O => Glycerol 3-phosphate + 2 H+ + Hexadecanoate (n-C16:0) in the cytosol. Lysophospholipase L2 (2-acylglycerophosphotidate, n-C16:0) (EC 3.1.1.5), no gene assigned.
- 2-Acyl-sn-glycero-3-phosphoethanolamine (n-C16:0) + ATP + Hexadecanoate (n-C16:0) => AMP + Phosphatidylethanolamine (dihexadecanoyl, n-C16:0) + Diphosphate in the cytosol. 2-acyl-glycerophospho-ethanolamine acyltransferase (n-C16:0) (EC 2.3.1.40), encoded by WP_082195802.1.
- 2-Acyl-sn-glycero-3-phosphoglycerol (n-C16:0) + ATP + Hexadecanoate (n-C16:0) => AMP + Phosphatidylglycerol (dihexadecanoyl, n-C16:0) + Diphosphate in the cytosol. 2-acyl-glycerophospho-glycerol acyltransferase (n-C16:0), encoded by WP_082195802.1.
- 2-hexadec-9-enoyl-sn-glycerol 3-phosphate + H2O => Glycerol 3-phosphate + 2 H+ + Hexadecenoate (n-C16:1) in the cytosol. Lysophospholipase L2 (2-acylglycerophosphotidate, n-C16:1), no gene assigned.
- 2-Acyl-sn-glycero-3-phosphoethanolamine (n-C16:1) + ATP + Hexadecenoate (n-C16:1) => AMP + Phosphatidylethanolamine (dihexadec-9enoyl, n-C16:1) + Diphosphate in the cytosol. 2-acyl-glycerophospho-ethanolamine acyltransferase (n-C16:1), encoded by WP_082195802.1.
- 2-Acyl-sn-glycero-3-phosphoglycerol (n-C16:1) + ATP + Hexadecenoate (n-C16:1) => AMP + Phosphatidylglycerol (dihexadec-9-enoyl, n-C16:1) + Diphosphate in the cytosol. 2-acyl-glycerophospho-glycerol acyltransferase (n-C16:1), encoded by WP_082195802.1.
- 2-octadecanoyl-sn-glycerol 3-phosphate + H2O => Glycerol 3-phosphate + 2 H+ + Octadecanoate (n-C18:0) in the cytosol. Lysophospholipase L2 (2-acylglycerophosphotidate, n-C18:0) (EC 3.1.1.5), no gene assigned.
- 2-Acyl-sn-glycero-3-phosphoethanolamine (n-C18:0) + ATP + Octadecanoate (n-C18:0) => AMP + Phosphatidylethanolamine (dioctadecanoyl, n-C18:0) + Diphosphate in the cytosol. 2-acyl-glycerophospho-ethanolamine acyltransferase (n-C18:0) (EC 2.3.1.40), encoded by WP_082195802.1.
- 2-Acyl-sn-glycero-3-phosphoglycerol (n-C18:0) + ATP + Octadecanoate (n-C18:0) => AMP + Phosphatidylglycerol (dioctadecanoyl, n-C18:0) + Diphosphate in the cytosol. 2-acyl-glycerophospho-glycerol acyltransferase (n-C18:0), encoded by WP_082195802.1.
- 2-octadec-11-enoyl-sn-glycerol 3-phosphate + H2O => Glycerol 3-phosphate + 2 H+ + Octadecenoate (n-C18:1) in the cytosol. Lysophospholipase L2 (2-acylglycerophosphotidate, n-C18:1), no gene assigned.
- 2-Acyl-sn-glycero-3-phosphoethanolamine (n-C18:1) + ATP + Octadecenoate (n-C18:1) => AMP + Phosphatidylethanolamine (dioctadec-11-enoyl, n-C18:1) + Diphosphate in the cytosol. 2-acyl-glycerophospho-ethanolamine acyltransferase (n-C18:1), encoded by WP_082195802.1.
- 2-Acyl-sn-glycero-3-phosphoglycerol (n-C18:1) + ATP + Octadecenoate (n-C18:1) => AMP + Phosphatidylglycerol (dioctadec-11-enoyl, n-C18:1) + Diphosphate in the cytosol. 2-acyl-glycerophospho-glycerol acyltransferase (n-C18:1), encoded by WP_082195802.1.
- 2-Acyl-sn-glycero-3-phosphoethanolamine (n-C12:0) + H2O => Dodecanoate (n-C12:0) + Sn-Glycero-3-phosphoethanolamine + H+ in the cytosol. Lysophospholipase L2 (2-acylglycerophosphoethanolamine, n-C12:0), no gene assigned.
- Sn-Glycero-3-phosphoethanolamine + H2O => Ethanolamine + Glycerol 3-phosphate + H+ in the cytosol. Glycerophosphodiester phosphodiesterase (Glycerophosphoethanolamine) (EC 3.1.4.46), encoded by WP_024028627.1 or WP_024030785.1.
- 2-Acyl-sn-glycero-3-phosphoethanolamine (n-C14:0) + H2O => Sn-Glycero-3-phosphoethanolamine + H+ + Tetradecanoate (n-C14:0) in the cytosol. Lysophospholipase L2 (2-acylglycerophosphoethanolamine, n-C14:0), no gene assigned.
- 2-Acyl-sn-glycero-3-phosphoethanolamine (n-C16:0) + H2O => Sn-Glycero-3-phosphoethanolamine + H+ + Hexadecanoate (n-C16:0) in the cytosol. Lysophospholipase L2 (2-acylglycerophosphoethanolamine, n-C16:0) (EC 3.1.1.5), encoded by WP_024027339.1.
- 2-Acyl-sn-glycero-3-phosphoethanolamine (n-C16:1) + H2O => Sn-Glycero-3-phosphoethanolamine + H+ + Hexadecenoate (n-C16:1) in the cytosol. Lysophospholipase L2 (2-acylglycerophosphoethanolamine, n-C16:1), no gene assigned.
- 2-Acyl-sn-glycero-3-phosphoethanolamine (n-C18:0) + H2O => Sn-Glycero-3-phosphoethanolamine + H+ + Octadecanoate (n-C18:0) in the cytosol. Lysophospholipase L2 (2-acylglycerophosphoethanolamine, n-C18:0) (EC 3.1.1.5), encoded by WP_024027339.1.
- 2-Acyl-sn-glycero-3-phosphoethanolamine (n-C18:1) + H2O => Sn-Glycero-3-phosphoethanolamine + H+ + Octadecenoate (n-C18:1) in the cytosol. Lysophospholipase L2 (2-acylglycerophosphoethanolamine, n-C18:1), no gene assigned.
- H2O + Phosphatidylglycerophosphate (dihexadecanoyl, n-C16:0) => Phosphatidylglycerol (dihexadecanoyl, n-C16:0) + Phosphate in the periplasm. Phosphatidylglycerol phosphate phosphatase (periplasm, n-C16:0) (EC 3.1.3.27), no gene assigned.
- H2O + Phosphatidylglycerol (dihexadecanoyl, n-C16:0) => 2-Acyl-sn-glycero-3-phosphoglycerol (n-C16:0) + H+ + Hexadecanoate (n-C16:0) in the periplasm. Phospholipase A1 (phosphatidylglycerol, n-C16:0) (periplasm), no gene assigned.
- H2O + Phosphatidylglycerol (dihexadecanoyl, n-C16:0) => 1-Acyl-sn-glycero-3-phosphoglycerol (n-C16:0) + H+ + Hexadecanoate (n-C16:0) in the periplasm. Phospholipase A2 (phosphatidylglycerol, n-C16:0) (periplasm), no gene assigned.
- 1-Acyl-sn-glycero-3-phosphoglycerol (n-C16:0) + H2O => Glycerophosphoglycerol + H+ + Hexadecanoate (n-C16:0) in the periplasm. Lysophospholipase L1 (2-acylglycerophosphoglycerol, n-C16:0) (periplasm), no gene assigned.
- H2O + Phosphatidylglycerophosphate (dioctadecanoyl, n-C18:0) => Phosphatidylglycerol (dioctadecanoyl, n-C18:0) + Phosphate in the periplasm. Phosphatidylglycerol phosphate phosphatase (periplasm, n-C18:0) (EC 3.1.3.27), no gene assigned.
- 2 Phosphatidylglycerol (dioctadecanoyl, n-C18:0) <=> Cardiolipin (tetraoctadecanoyl, n-C18:0) + Glycerol in the periplasm. Cardiolipin synthase (periplasmic, n-C18:0), no gene assigned.
- Cardiolipin (tetraoctadecanoyl, n-C18:0) + H2O => H+ + 1,2-dioctadecanoyl-sn-glycerol 3-phosphate + Phosphatidylglycerol (dioctadecanoyl, n-C18:0) in the periplasm. Cardiolipin hydrolase (periplasm, n-C18:0), no gene assigned.
- H2O + 1,2-dioctadecanoyl-sn-glycerol 3-phosphate => 2-octadecanoyl-sn-glycerol 3-phosphate + Octadecanoate (n-C18:0) in the periplasm. Phospholipase A1 (phosphatidate, n-C18:0) (periplasm) (EC 3.1.1.32), no gene assigned.
- H2O + Phosphatidylglycerol (dioctadecanoyl, n-C18:0) => 2-Acyl-sn-glycero-3-phosphoglycerol (n-C18:0) + H+ + Octadecanoate (n-C18:0) in the periplasm. Phospholipase A1 (phosphatidylglycerol, n-C18:0) (periplasm), no gene assigned.
- H2O + 1,2-didodecanoyl-sn-glycerol 3-phosphate => 2-dodecanoyl-sn-glycerol 3-phosphate + Dodecanoate (n-C12:0) in the periplasm. Phospholipase A1 (phosphatidate, n-C12:0) (periplasm) (EC 3.1.1.32), no gene assigned.
- H2O + 1,2-ditetradecanoyl-sn-glycerol 3-phosphate => 2-tetradecanoyl-sn-glycerol 3-phosphate + Tetradecanoate (n-C14:0) in the periplasm. Phospholipase A1 (phosphatidate, n-C14:0) (periplasm) (EC 3.1.1.32), no gene assigned.
- H2O + 1,2-ditetradec-7-enoyl-sn-glycerol 3-phosphate => 2-tetradec-7-enoyl-sn-glycerol 3-phosphate + Tetradecenoate (n-C14:1) in the periplasm. Phospholipase A1 (phosphatidate, n-C14:1) (periplasm) (EC 3.1.1.32), no gene assigned.
- H2O + 1,2-dihexadecanoyl-sn-glycerol 3-phosphate => 2-hexadecanoyl-sn-glycerol 3-phosphate + Hexadecanoate (n-C16:0) in the periplasm. Phospholipase A1 (phosphatidate, n-C16:0) (periplasm) (EC 3.1.1.32), no gene assigned.
- H2O + 1,2-dihexadec-9-enoyl-sn-glycerol 3-phosphate => 2-hexadec-9-enoyl-sn-glycerol 3-phosphate + Hexadecenoate (n-C16:1) in the periplasm. Phospholipase A1 (phosphatidate, n-C16:1) (periplasm), no gene assigned.
- H2O + 1,2-dioctadec-11-enoyl-sn-glycerol 3-phosphate => 2-octadec-11-enoyl-sn-glycerol 3-phosphate + Octadecenoate (n-C18:1) in the periplasm. Phospholipase A1 (phosphatidate, n-C18:1) (periplasm), no gene assigned.
- H2O + Phosphatidylethanolamine (didodecanoyl, n-C12:0) => 2-Acyl-sn-glycero-3-phosphoethanolamine (n-C12:0) + Dodecanoate (n-C12:0) + H+ in the periplasm. Phospholipase A1 (phosphatidylethanolamine, n-C12:0) (periplasm), no gene assigned.
- H2O + Phosphatidylethanolamine (ditetradecanoyl, n-C14:0) => 2-Acyl-sn-glycero-3-phosphoethanolamine (n-C14:0) + H+ + Tetradecanoate (n-C14:0) in the periplasm. Phospholipase A1 (phosphatidylethanolamine, n-C14:0) (periplasm), no gene assigned.
- H2O + Phosphatidylethanolamine (ditetradec-7-enoyl, n-C14:1) => 2-Acyl-sn-glycero-3-phosphoethanolamine (n-C14:1) + H+ + Tetradecenoate (n-C14:1) in the periplasm. Phospholipase A1 (phosphatidylethanolamine, n-C14:1) (periplasm), no gene assigned.
- H2O + Phosphatidylethanolamine (dihexadecanoyl, n-C16:0) => 2-Acyl-sn-glycero-3-phosphoethanolamine (n-C16:0) + H+ + Hexadecanoate (n-C16:0) in the periplasm. Phospholipase A1 (phosphatidylethanolamine, n-C16:0) (periplasm) (EC 3.1.1.32), no gene assigned.
- H2O + Phosphatidylethanolamine (dihexadec-9enoyl, n-C16:1) => 2-Acyl-sn-glycero-3-phosphoethanolamine (n-C16:1) + H+ + Hexadecenoate (n-C16:1) in the periplasm. Phospholipase A1 (phosphatidylethanolamine, n-C16:1) (periplasm), no gene assigned.
- H2O + Phosphatidylethanolamine (dioctadecanoyl, n-C18:0) => 2-Acyl-sn-glycero-3-phosphoethanolamine (n-C18:0) + H+ + Octadecanoate (n-C18:0) in the periplasm. Phospholipase A1 (phosphatidylethanolamine, n-C18:0) (periplasm) (EC 3.1.1.32), no gene assigned.
- H2O + Phosphatidylethanolamine (dioctadec-11-enoyl, n-C18:1) => 2-Acyl-sn-glycero-3-phosphoethanolamine (n-C18:1) + H+ + Octadecenoate (n-C18:1) in the periplasm. Phospholipase A1 (phosphatidylethanolamine, n-C18:1) (periplasm), no gene assigned.
- H2O + Phosphatidylglycerol (didodecanoyl, n-C12:0) => 2-Acyl-sn-glycero-3-phosphoglycerol (n-C12:0) + Dodecanoate (n-C12:0) + H+ in the periplasm. Phospholipase A1 (phosphatidylglycerol, n-C12:0) (periplasm), no gene assigned.
- H2O + Phosphatidylglycerol (ditetradecanoyl, n-C14:0) => 2-Acyl-sn-glycero-3-phosphoglycerol (n-C14:0) + H+ + Tetradecanoate (n-C14:0) in the periplasm. Phospholipase A1 (phosphatidylglycerol, n-C14:0) (periplasm), no gene assigned.
- H2O + Phosphatidylglycerol (ditetradec-7-enoyl, n-C14:1) => 2-Acyl-sn-glycero-3-phosphoglycerol (n-C14:1) + H+ + Tetradecenoate (n-C14:1) in the periplasm. Phospholipase A1 (phosphatidylglycerol, n-C14:1) (periplasm), no gene assigned.
- H2O + Phosphatidylglycerol (dihexadec-9-enoyl, n-C16:1) => 2-Acyl-sn-glycero-3-phosphoglycerol (n-C16:1) + H+ + Hexadecenoate (n-C16:1) in the periplasm. Phospholipase A1 (phosphatidylglycerol, n-C16:1) (periplasm), no gene assigned.
- H2O + Phosphatidylglycerol (dioctadec-11-enoyl, n-C18:1) => 2-Acyl-sn-glycero-3-phosphoglycerol (n-C18:1) + H+ + Octadecenoate (n-C18:1) in the periplasm. Phospholipase A1 (phosphatidylglycerol, n-C18:1) (periplasm), no gene assigned.

Genes: WP_082195802.1, WP_024030206.1, WP_024030306.1, WP_024030385.1, WP_024028595.1, WP_024029688.1, WP_024030300.1, WP_024029039.1, WP_024028627.1, WP_024030785.1, WP_024027339.1, WP_024030736.1